Methylglyoxal degradation in Shewanella violacea DSS12

Class: Secondary metabolite metabolism. Proteins placed by automatic annotation (unreviewed entries).

Sub-pathway: (R)-lactate from methylglyoxal
Step 1 of 2: lactoylglutathione lyase (EC 4.4.1.5). Genes: gloA (SVI_2343, D4ZKW5)
  (R)-S-lactoylglutathione = methylglyoxal + glutathione [RHEA:19069]
Step 2 of 2: hydroxyacylglutathione hydrolase (EC 3.1.2.6). Genes: gloB (SVI_2388, D4ZL10)
  an S-(2-hydroxyacyl)glutathione + H2O = a 2-hydroxy carboxylate + glutathione + H(+) [RHEA:21864]
